L-methionine biosynthesis via salvage pathway in Rhodoferax fermentans

Class: Amino-acid biosynthesis. Proteins placed by automatic annotation (unreviewed entries).

Sub-pathway: L-methionine from S-methyl-5-thio-alpha-D-ribose 1-phosphate
Step 1 of 6: S-methyl-5-thioribose-1-phosphate isomerase (EC 5.3.1.23). Genes: mtnA (RF819_10765, A0A1T1AT50)
  5-(methylsulfanyl)-alpha-D-ribose 1-phosphate = 5-(methylsulfanyl)-D-ribulose 1-phosphate [RHEA:19989]
  5-deoxy-alpha-D-ribose 1-phosphate = 5-deoxy-D-ribulose 1-phosphate [RHEA:61296]
